Alcoholism - Hyaena hyaena (striped hyena)
KEGG pathway hhv05034
Organism: Hyaena hyaena (striped hyena) (Eukaryotes > Animals > Mammals > Carnivora)
Derived from the reference map by orthology, which does not show that the pathway is active here.
Class: Human Diseases > Substance dependence

[Interactions and regulation (reference wiring, genes placed by orthology)]
- Ethanol inhibits GRIN1 group (GRIN1, GRIN2A, GRIN2B, GRIN2C, GRIN2D, GRIN3A, GRIN3B).
- HDAC1 group (HDAC1, HDAC2, HDAC3, HDAC5, HDAC4, HDAC6, HDAC7, HDAC8, HDAC9, HDAC10, HDAC11) binds the complex of 120220768 [H2A] group (120220768 [H2A], 120222444 [H2A], 120224445 [H2A], 120225291 [H2A], 120225293 [H2A], 120225297 [H2A], 120225298 [H2A], 120225306 [H2A], 120226727 [H2A], 120226735 [H2A], 120227768 [H2A], 120229969 [H2A], 120232502 [H2A], 120234777 [H2A], 120236866 [H2A], 120237520 [H2A], 120238528 [H2A], 120238914 [H2A], 120241211 [H2A], 120241240 [H2A], 120241241 [H2A], 120248251 [H2A], 120248324 [H2A], 120248797 [H2A], 120248798 [H2A], 120248799 [H2A], 120248800 [H2A], 120248801 [H2A], 120248802 [H2A], 120248824 [H2A], 120248841 [H2A]) + 120222442 [H2B] group (120222442 [H2B], 120225286 [H2B], 120225292 [H2B], 120225307 [H2B], 120226736 [H2B], 120226737 [H2B], 120230935 [H2B], 120238389 [H2B], 120241212 [H2B], 120241213 [H2B], 120241214 [H2B], 120241243 [H2B], 120248792 [H2B], 120248803 [H2B], 120248804 [H2B], 120248805 [H2B], 120248806 [H2B], 120248808 [H2B], 120248809 [H2B], 120248810 [H2B], 120248811 [H2B], 120248812 [H2B], 120248813 [H2B], 120248832 [H2B], 120248835 [H2B]).
- HAT1 binds the complex of 120225312 [H4] group (120225312 [H4], 120248816 [H4], 120248819 [H4], 120248820 [H4]) + H3-4 group (H3-4, 120225289 [H3], 120225296 [H3], 120225299 [H3], 120226730 [H3], 120228148 [H3], 120230571 [H3], 120234136 [H3], 120241210 [H3], 120241229 [H3], 120248748 [H3], 120248795 [H3], 120248796 [H3], 120248818 [H3], 120248842 [H3], 120248843 [H3]).
- Dopamine activates DRD2 and DRD1.
- DRD2 activates GNAI2 group (GNAI2, GNAI3, GNAI1, GNAO1, GNB1, GNB2, GNB3, GNB4, GNB5, GNG2, GNG3, GNG4, GNG5, GNG7, GNG10, GNG11, GNG12, GNG14, GNG13, GNGT1, GNGT2, 120244574 [GNG5]).
- GNAI2 group activates ADCY5.
- ADCY5 activates 3',5'-Cyclic AMP.
- 3',5'-Cyclic AMP activates PRKACB/PRKACA.
- PRKACB/PRKACA activates CREB1 group (CREB1, ATF2, ATF4, CREB3, CREB3L4, CREB3L1, CREB3L2, CREB3L3, CREB5, ATF6B) by phosphorylation.
- CREB1 group induces expression of CRH, NPY and BDNF.
- BDNF activates NTRK2.
- DRD1 activates GNAS/120234860 [GNAS].
- GNAS/120234860 [GNAS] activates ADCY5.
- Ethanol inhibits SLC29A1/SLC29A2/SLC29A3.
- Adenosine activates ADORA2A/ADORA2B.
- ADORA2A/ADORA2B activates GNAS/120234860 [GNAS].
- SOS2/SOS1 activates HRAS/KRAS/NRAS.
- HRAS/KRAS/NRAS activates ARAF/BRAF/RAF1.
- ARAF/BRAF/RAF1 activates MAP2K1 by phosphorylation.
- MAP2K1 activates MAPK1/MAPK3 by phosphorylation.
- MAPK1/MAPK3 indirectly induces expression of PDYN.
- CALML4 group (CALML4, CALM1, CALM2, CALM3, CALML6, 120237182 [CALM], 120237195 [CALM]) activates CAMKK1/CAMKK2 and HRAS/KRAS/NRAS.
- MAPK1/MAPK3 indirectly activates CREB1 group.
- CREB1 group induces expression of FOSB.
- CAMKK1/CAMKK2 activates CAMK4.
- CAMK4 activates CREB1 group by phosphorylation.
- PKIA inhibits PRKACB/PRKACA.
- PRKACB/PRKACA activates PPP1R1B and GRIN1 group by phosphorylation.
- PPP1R1B inhibits PPP1CA/PPP1CB/PPP1CC.
- PPP1CA/PPP1CB/PPP1CC inhibits GRIN1 group by dephosphorylation.

[Genes]
- MAOA (120245055): amine oxidase [flavin-containing] A [K00274; EC 1.4.3.4]
- MAOB (120245059): amine oxidase [flavin-containing] B [K00274; EC 1.4.3.4]
- TH (120226898): tyrosine 3-monooxygenase [K00501; EC 1.14.16.2]
- CAMKK1 (120224762): calcium/calmodulin-dependent protein kinase kinase 1 [K00908; EC 2.7.11.17]
- DDC (120234040): aromatic-L-amino-acid decarboxylase [K01593; EC 4.1.1.28, 4.1.1.105]
- CALML4 (120221982): LOW QUALITY PROTEIN: calmodulin-like protein 4 [K02183]
- CALM1 (120232098): calmodulin-1 [K02183]
- 120237182: calmodulin-like [K02183]
- 120237195: calmodulin-like protein 3 [K02183]
- CALM2 (120241014): calmodulin-2 [K02183]
- CALM3 (120241987): calmodulin-3 isoform X1 [K02183]
- CALML6 (120242524): calmodulin-like protein 6 [K02183]
- HRAS (120223392): GTPase HRas isoform X1 [K02833]
- SOS2 (120220282): son of sevenless homolog 2 isoform X1 [K03099]
- SOS1 (120244628): son of sevenless homolog 1 isoform X1 [K03099]
- DRD1 (120236750): D(1A) dopamine receptor [K04144]
- DRD2 (120229898): D(2) dopamine receptor [K04145]
- ADORA2A (120223942): adenosine receptor A2a [K04266]
- ADORA2B (120228751): adenosine receptor A2b [K04267]
- PRKACB (120241649): cAMP-dependent protein kinase catalytic subunit beta isoform X1 [K04345; EC 2.7.11.11]
- PRKACA (120245321): cAMP-dependent protein kinase catalytic subunit alpha isoform X1 [K04345; EC 2.7.11.11]
- GNG12 (120220331): guanine nucleotide-binding protein G(I)/G(S)/G(O) subunit gamma-12 [K04347]
- GNG14 (120245305): putative guanine nucleotide-binding protein G(I)/G(S)/G(O) subunit gamma-14 [K04347]
- BDNF (120220096): brain-derived neurotrophic factor [K04355]
- NTRK2 (120224500): BDNF/NT-3 growth factors receptor [K04360; EC 2.7.10.1]
- GRB2 (120228194): growth factor receptor-bound protein 2 [K04364]
- BRAF (120232948): serine/threonine-protein kinase B-raf isoform X1 [K04365; EC 2.7.11.1]
- RAF1 (120231327): RAF proto-oncogene serine/threonine-protein kinase isoform X1 [K04366; EC 2.7.11.1]
- MAP2K1 (120221655): dual specificity mitogen-activated protein kinase kinase 1 [K04368; EC 2.7.12.2]
- MAPK1 (120238830): mitogen-activated protein kinase 1 isoform X1 [K04371; EC 2.7.11.24]
- MAPK3 (120242212): mitogen-activated protein kinase 3 isoform X1 [K04371; EC 2.7.11.24]
- ATF4 (120235229): cyclic AMP-dependent transcription factor ATF-4 [K04374]
- ATF2 (120243894): cyclic AMP-dependent transcription factor ATF-2 isoform X1 [K04450]
- GNAO1 (120232146): guanine nucleotide-binding protein G(o) subunit alpha isoform X1 [K04534]
- GNB1 (120242569): guanine nucleotide-binding protein G(I)/G(S)/G(T) subunit beta-1 [K04536]
- GNB2 (120223690): guanine nucleotide-binding protein G(I)/G(S)/G(T) subunit beta-2 isoform X1 [K04537]
- GNB4 (120246690): guanine nucleotide-binding protein subunit beta-4 [K04538]
- GNB5 (120235024): guanine nucleotide-binding protein subunit beta-5 isoform X1 [K04539]
- GNG3 (120249175): guanine nucleotide-binding protein G(I)/G(S)/G(O) subunit gamma-3 [K04540]
- GNG4 (120241831): guanine nucleotide-binding protein G(I)/G(S)/G(O) subunit gamma-4 [K04541]
- GNG5 (120241642): guanine nucleotide-binding protein G(I)/G(S)/G(O) subunit gamma-5 [K04542]
- 120244574: guanine nucleotide-binding protein G(I)/G(S)/G(O) subunit gamma-5-like [K04542]
- GNG7 (120242329): guanine nucleotide-binding protein G(I)/G(S)/G(O) subunit gamma-7 [K04543]
- GNG10 (120237008): guanine nucleotide-binding protein G(I)/G(S)/G(O) subunit gamma-10 [K04545]
- GNG11 (120234397): guanine nucleotide-binding protein G(I)/G(S)/G(O) subunit gamma-11 [K04546]
- GNG13 (120241598): guanine nucleotide-binding protein G(I)/G(S)/G(O) subunit gamma-13 [K04547]
- GNGT1 (120234413): guanine nucleotide-binding protein G(T) subunit gamma-T1 isoform X1 [K04548]
- GNGT2 (120229112): guanine nucleotide-binding protein G(I)/G(S)/G(O) subunit gamma-T2 [K04549]
- GNAI2 (120229291): guanine nucleotide-binding protein G(i) subunit alpha-2 [K04630]
- GNAI3 (120244506): guanine nucleotide-binding protein G(i) subunit alpha [K04630]
- GNAI1 (120245414): guanine nucleotide-binding protein G(i) subunit alpha-1 [K04630]
- GNAS (120234858): guanine nucleotide-binding protein G(s) subunit alpha isoforms XLas isoform X1 [K04632]
- 120234860: neuroendocrine secretory protein 55 [K04632]
- SLC6A3 (120235641): sodium-dependent dopamine transporter [K05036]
- GRIN1 (120222782): glutamate receptor ionotropic, NMDA 1 isoform X1 [K05208]
- GRIN2A (120239836): glutamate receptor ionotropic, NMDA 2A [K05209]
- GRIN2B (120236891): glutamate receptor ionotropic, NMDA 2B [K05210]
- GRIN2C (120228230): glutamate receptor ionotropic, NMDA 2C isoform X1 [K05211]
- GRIN2D (120240145): glutamate receptor ionotropic, NMDA 2D [K05212]
- GRIN3A (120220963): glutamate receptor ionotropic, NMDA 3A [K05213]
- GRIN3B (120242306): LOW QUALITY PROTEIN: glutamate receptor ionotropic, NMDA 3B [K05214]
- NPY (120223589): pro-neuropeptide Y [K05232]
- CRH (120241677): corticoliberin [K05256]
- CAMK4 (120224722): calcium/calmodulin-dependent protein kinase type IV isoform X1 [K05869; EC 2.7.11.17]
- CREB1 (120220409): cyclic AMP-responsive element-binding protein 1 isoform X1 [K05870]
- HDAC1 (120231446): histone deacetylase 1 isoform X1 [K06067; EC 3.5.1.98]
- HDAC2 (120243735): LOW QUALITY PROTEIN: histone deacetylase 2 [K06067; EC 3.5.1.98]
- PPP1CA (120233909): serine/threonine-protein phosphatase PP1-alpha catalytic subunit [K06269; EC 3.1.3.16]
- PPP1CB (120235890): serine/threonine-protein phosphatase PP1-beta catalytic subunit isoform X1 [K06269; EC 3.1.3.16]
- PPP1CC (120239251): serine/threonine-protein phosphatase PP1-gamma catalytic subunit [K06269; EC 3.1.3.16]
- SHC1 (120244661): SHC-transforming protein 1 isoform X1 [K06279]
- CAMKK2 (120235137): calcium/calmodulin-dependent protein kinase kinase 2 [K07359; EC 2.7.11.17]
- GNB3 (120220432): guanine nucleotide-binding protein G(I)/G(S)/G(T) subunit beta-3 [K07825]
- GNG2 (120247989): guanine nucleotide-binding protein G(I)/G(S)/G(O) subunit gamma-2 [K07826]
- KRAS (120223531): GTPase KRas [K07827]
- NRAS (120243068): GTPase NRas [K07828]
- ADCY5 (120237362): adenylate cyclase type 5 isoform X1 [K08045; EC 4.6.1.1]
- SLC18A1 (120234024): chromaffin granule amine transporter isoform X1 [K08155]
- SLC18A2 (120235149): synaptic vesicular amine transporter [K08155]
- ARAF (120219872): serine/threonine-protein kinase A-Raf [K08845; EC 2.7.11.1]
- FOSB (120240598): protein FosB [K09029]
- CREB5 (120230339): cyclic AMP-responsive element-binding protein 5 isoform X1 [K09047]
- CREB3 (120221289): cyclic AMP-responsive element-binding protein 3 isoform X1 [K09048]
- CREB3L4 (120221513): cyclic AMP-responsive element-binding protein 3-like protein 4 isoform X1 [K09048]
- CREB3L1 (120228497): cyclic AMP-responsive element-binding protein 3-like protein 1 [K09048]
- CREB3L2 (120232978): cyclic AMP-responsive element-binding protein 3-like protein 2 [K09048]
- CREB3L3 (120242085): cyclic AMP-responsive element-binding protein 3-like protein 3 [K09048]
- ATF6B (120221927): cyclic AMP-dependent transcription factor ATF-6 beta isoform X1 [K09049]
- 120220768: histone H2A.Z [K11251]
- 120222444: histone H2A type 3 [K11251]
- 120224445: histone H2A-Bbd type 2/3 [K11251]
- 120225291: histone H2A type 1-E [K11251]
- 120225293: histone H2A type 1-E-like [K11251]
- 120225297: histone H2A type 1-E isoform X1 [K11251]
- 120225298: histone H2A type 1-E [K11251]
- 120225306: histone H2A type 1-E-like [K11251]
- 120226727: histone H2A type 1-E-like [K11251]
- 120226735: histone H2A type 1-E [K11251]
- 120227768: histone H2A type 1-E-like [K11251]
- 120229969: histone H2AX [K11251]
- 120232502: core histone macro-H2A.2 [K11251]
- 120234777: histone H2AX-like [K11251]
- 120236866: histone H2A.J [K11251]
- 120237520: histone H2A-Bbd type 1-like [K11251]
- 120238528: core histone macro-H2A.1 isoform X1 [K11251]
- 120238914: histone H2A.V [K11251]
- 120241211: histone H2A type 2-A [K11251]
- 120241240: histone H2A type 2-B [K11251]
- 120241241: histone H2A type 2-C [K11251]
- 120248251: histone H2A-beta, sperm-like [K11251]
- 120248324: histone H2A-Bbd type 1-like [K11251]
- 120248797: histone H2A type 1-B [K11251]
- 120248798: histone H2A type 1-B [K11251]
- 120248799: histone H2A type 1-E [K11251]
- 120248800: histone H2A type 1-C [K11251]
- 120248801: histone H2A type 1-E [K11251]
- 120248802: histone H2A type 1-B-like [K11251]
- 120248824: histone H2A type 1-C-like [K11251]
- 120248841: histone H2A type 1-B-like [K11251]
- 120222442: histone H2B type 3-B [K11252]
- 120225286: histone H2B type 1-C/E/F/G/I-like [K11252]
- 120225292: histone H2B type 1-C/E/F/G/I [K11252]
- 120225307: histone H2B type 1-C/E/F/G/I [K11252]
- 120226736: histone H2B type 1-K [K11252]
- 120226737: histone H2B type 1-J [K11252]
- 120230935: histone H2B type 2-E1 [K11252]
- 120238389: histone H2B subacrosomal variant-like [K11252]
- 120241212: histone H2B type 2-E-like [K11252]
- 120241213: histone H2B type 2-F [K11252]
- 120241214: histone H2B type 2-E-like [K11252]
- 120241243: histone H2B type 2-E [K11252]
- 120248792: histone H2B type 1-K-like [K11252]
- 120248803: histone H2B type 1-C/E/F/G/I [K11252]
- 120248804: histone H2B type 1-C/E/F/G/I [K11252]
- 120248805: histone H2B type 1-C/E/F/G/I-like [K11252]
- 120248806: histone H2B type 1-M [K11252]
- 120248808: histone H2B type 1-C/E/F/G/I [K11252]
- 120248809: histone H2B type 1-H-like [K11252]
- 120248810: histone H2B type 1-C/E/F/G/I-like [K11252]
- 120248811: histone H2B type 2-E-like [K11252]
- 120248812: histone H2B type 1-C/E/F/G/I-like [K11252]
- 120248813: histone H2B type 1-C/E/F/G/I-like [K11252]
- 120248832: LOW QUALITY PROTEIN: histone H2B type 1-A [K11252]
- 120248835: histone H2B type 1-A-like [K11252]
- H3-4 (120222439): histone H3.1 [K11253]
- 120225289: histone H3.1-like isoform X1 [K11253]
- 120225296: histone H3.1 [K11253]
- 120225299: LOW QUALITY PROTEIN: uncharacterized protein LOC120225299 [K11253]
- 120226730: histone H3-4-like [K11253]
- 120228148: histone H3.3A [K11253]
- 120230571: histone H3.3A-like [K11253]
- 120234136: histone H3.3A [K11253]
- 120241210: histone H3 [K11253]
- 120241229: histone H3-like centromeric protein CSE4 [K11253]
- 120248748: histone H3.3A [K11253]
- 120248795: histone H3.1 [K11253]
- 120248796: histone H3.1 [K11253]
- 120248818: histone H3.1 [K11253]
- 120248842: histone H3.1-like [K11253]
- 120248843: uncharacterized protein LOC120248843 [K11253]
- 120225312: histone H4 [K11254]
- 120248816: histone H4 [K11254]
- 120248819: histone H4 [K11254]
- 120248820: histone H4 [K11254]
- HAT1 (120236425): histone acetyltransferase 1 [K11303; EC 2.3.1.48]
- HDAC3 (120234378): histone deacetylase 3 isoform X1 [K11404; EC 3.5.1.98]
- HDAC8 (120222162): histone deacetylase 8 isoform X1 [K11405; EC 3.5.1.98]
- HDAC5 (120222890): histone deacetylase 4/5 [K11406; EC 3.5.1.98]
- HDAC4 (120229519): histone deacetylase 4/5 [K11406; EC 3.5.1.98]
- HDAC6 (120221025): histone deacetylase 6 isoform X1 [K11407; EC 3.5.1.98]
- HDAC7 (120239012): histone deacetylase 7 [K11408; EC 3.5.1.98]
- HDAC9 (120222759): histone deacetylase 9 [K11409; EC 3.5.1.98]
- HDAC11 (120247149): histone deacetylase 11 [K11418; EC 3.5.1.98]
- SLC29A1 (120231244): solute carrier family 29 (equilibrative nucleoside transporter), member 1/2/3 [K15014]
- SLC29A2 (120240199): solute carrier family 29 (equilibrative nucleoside transporter), member 1/2/3 [K15014]
- SLC29A3 (120247582): solute carrier family 29 (equilibrative nucleoside transporter), member 1/2/3 [K15014]
- PPP1R1B (120229084): protein phosphatase 1 regulatory subunit 1B isoform X1 [K15494]
- PDYN (120235376): proenkephalin-B [K15840]
- PKIA (120223142): cAMP-dependent protein kinase inhibitor alpha [K15985]
- SHC2 (120242345): SHC-transforming protein 2 isoform X1 [K17447]
- SHC3 (120237954): SHC-transforming protein 3 isoform X1 [K17448]
- SHC4 (120220858): SHC-transforming protein 4 [K17449]
- HDAC10 (120234824): histone deacetylase 10 [K18671; EC 3.5.1.98]
